EMBL GEMs Marinobacterium profundum PAMC 27536: Lysine metabolism
Organism: Marinobacterium profundum PAMC 27536
16 reactions and 9 genes.
The model file names no subsystems; reactions are grouped by the subsystem or pathway that their identifiers have in BiGG, VMH, KEGG or MetaCyc, so a group may be only a fragment of its pathway.

1. Lysine oxygenase, EC 1.13.12.2
   L-Lysine + O2 → CO2 + H+ + H2O + 5-Aminopentanamide  (cytosol)

2. APENTAMAH, EC 3.5.1.30
   H2O + 5-Aminopentanamide → 5-Aminopentanoate + Ammonia  (cytosol)
   Genes: WP_067291848.1

3. 5-aminopentanoate:2-oxoglutarate aminotransferase, EC 2.6.1.48
   2-Oxoglutarate + 5-Aminopentanoate ⇌ L-Glutamate + 5-Oxopentanoate  (cytosol)

4. 2 aminoadipate transaminase, EC 2.6.1.39
   L-Glutamate + 2 Oxoadipate ⇌ 2-Oxoglutarate + L 2 Aminoadipate  (cytosol)

5. D Lysine2 oxoglutarate aminotransferase
   2-Oxoglutarate + D-Lysine ⇌ D-Glutamate + 6-Amino-2-oxohexanoate  (cytosol)

6. PPD2CSPp spontaneous cyclization reaction
   6-Amino-2-oxohexanoate ⇌ H2O + Delta1-Piperideine-2-carboxylate  (cytosol)

7. L PipecolateNADP 2 oxidoreductase, EC 1.5.1.21
   H+ + Nicotinamide adenine dinucleotide phosphate - reduced + Delta1-Piperideine-2-carboxylate → Nicotinamide adenine dinucleotide phosphate + L-Pipecolate  (cytosol)

8. L Pipecolateoxygen 1 6 oxidoreductase, EC 1.5.3.7
   O2 + L-Pipecolate → H+ + Hydrogen peroxide + 2,3,4,5-Tetrahydropyridine-2-carboxylate  (cytosol)

9. AAPSAS, EC 1.2.1.31, 1.4.1.18
   H+ + H2O + 2,3,4,5-Tetrahydropyridine-2-carboxylate ⇌ L 2 Aminoadipate 6 semialdehyde  (cytosol)

10. L-aminoadipate-semialdehyde dehydrogenase (NADH), EC 1.2.1.31
   H2O + Nicotinamide adenine dinucleotide + L 2 Aminoadipate 6 semialdehyde → 2 H+ + Nicotinamide adenine dinucleotide - reduced + L 2 Aminoadipate  (cytosol)

11. Glutarate-semialdehyde:NAD+ oxidoreductase, EC 1.2.1.20
   H2O + Nicotinamide adenine dinucleotide + 5-Oxopentanoate → 2 H+ + Nicotinamide adenine dinucleotide - reduced + Glutarate  (cytosol)
   Genes: WP_020683157.1 or WP_067290040.1 or WP_067291803.1 or WP_082708969.1

12. Glutaryl-CoA synthetase, EC 6.2.1.6
   ATP + Coenzyme A + Glutarate → ADP + Phosphate + Glutaryl-CoA  (cytosol)
   Genes: WP_067292735.1

13. Glutaryl-CoA dehydrogenase (citosol), EC 1.3.99.7
   Flavin adenine dinucleotide oxidized + H+ + Glutaryl-CoA → Crotonoyl-CoA + CO2 + Flavin adenine dinucleotide reduced  (cytosol)
   Genes: WP_067294526.1

14. Lysine racemase, EC 5.1.1.9
   L-Lysine ⇌ D-Lysine  (cytosol)

15. 2 Oxoadipatelipoamde 2 oxidoreductase decarboxylating and acceptor succinylating, EC 1.2.4.2
   H+ + 2 Oxoadipate + Lipoamide → CO2 + S-Glutaryldihydrolipoamide  (cytosol)
   Genes: WP_067292743.1

16. Glutaryl CoAdihydrolipoamide S succinyltransferase, EC 2.3.1.61
   Coenzyme A + S-Glutaryldihydrolipoamide → Dihydrolipoamide + Glutaryl-CoA  (cytosol)
   Genes: WP_082708721.1

Genes: WP_067291848.1, WP_067292735.1, WP_082708721.1, WP_067294526.1, WP_067292743.1, WP_020683157.1, WP_067290040.1, WP_067291803.1, WP_082708969.1